Tryptophan metabolism - Macaca nemestrina (pig-tailed macaque)
KEGG pathway mni00380
Organism: Macaca nemestrina (pig-tailed macaque) (Eukaryotes > Animals > Mammals > Primates)
The steps and any description are KEGG's general ones. This genome's genes are matched to them by orthology.
Class: Metabolism > Amino acid metabolism

Tryptophan metabolism, tryptophan => kynurenine => 2-aminomuconate (module M00038, complete in this genome):
(1) L-Tryptophan => L-Formylkynurenine. L-Tryptophan + Oxygen <=> L-Formylkynurenine (R00678, EC 1.13.11.11, 1.13.11.52). Catalysed by tryptophan 2,3-dioxygenase: TDO2 (105488615); indoleamine 2,3-dioxygenase: IDO1 (105476547), IDO2 (105476549).
(2) L-Formylkynurenine => L-Kynurenine. L-Formylkynurenine + H2O <=> Formate + L-Kynurenine (R01959, EC 3.5.1.9). Catalysed by arylformamidase: AFMID (105469241).
(3) L-Kynurenine => 3-Hydroxy-L-kynurenine. L-Kynurenine + Oxygen + NADPH + H+ <=> 3-Hydroxy-L-kynurenine + NADP+ + H2O (R01960, EC 1.14.13.9). Catalysed by kynurenine 3-monooxygenase: KMO (105474658).
(4) 3-Hydroxy-L-kynurenine => 3-Hydroxyanthranilate. 3-Hydroxy-L-kynurenine + H2O <=> 3-Hydroxyanthranilate + L-Alanine (R02668, EC 3.7.1.3). Catalysed by kynureninase: KYNU (105492610).
(5) 3-Hydroxyanthranilate => 2-Amino-3-carboxymuconate semialdehyde. 3-Hydroxyanthranilate + Oxygen <=> 2-Amino-3-carboxymuconate semialdehyde (R02665, EC 1.13.11.6). Catalysed by 3-hydroxyanthranilate 3,4-dioxygenase: HAAO (105464924).
(6) 2-Amino-3-carboxymuconate semialdehyde => 2-Aminomuconate semialdehyde. 2-Amino-3-carboxymuconate semialdehyde <=> 2-Aminomuconate semialdehyde + CO2 (R04323, EC 4.1.1.45). Catalysed by aminocarboxymuconate-semialdehyde decarboxylase: ACMSD (105492548).
(7) 2-Aminomuconate semialdehyde => 2-Aminomuconate. 2-Aminomuconate semialdehyde + NAD+ + H2O <=> 2-Aminomuconate + H+ + NADH (R03889, EC 1.2.1.32). Catalysed by aminomuconate-semialdehyde dehydrogenase: ALDH8A1 (105465655).

Melatonin biosynthesis, animals, tryptophan => serotonin => melatonin (module M00037, complete in this genome):
(1) L-Tryptophan => 5-Hydroxy-L-tryptophan. Tetrahydrobiopterin + L-Tryptophan + Oxygen <=> 5-Hydroxy-L-tryptophan + Dihydrobiopterin + H2O (R01814, EC 1.14.16.4). Catalysed by tryptophan 5-monooxygenase: TPH2 (105473363), TPH1 (105486968).
(2) 5-Hydroxy-L-tryptophan => Serotonin. 5-Hydroxy-L-tryptophan <=> Serotonin + CO2 (R02701, EC 4.1.1.28). Catalysed by aromatic-L-amino-acid/L-tryptophan decarboxylase: DDC (105492377).
(3) Serotonin => N-Acetylserotonin. Acetyl-CoA + Serotonin <=> CoA + N-Acetylserotonin (R02911, EC 2.3.1.87). Catalysed by arylalkylamine N-acetyltransferase: AANAT (105469202).
(4) N-Acetylserotonin => Melatonin. S-Adenosyl-L-methionine + N-Acetylserotonin <=> S-Adenosyl-L-homocysteine + Melatonin (R03130, EC 2.1.1.4). Catalysed by acetylserotonin O-methyltransferase: ASMT (105478259).

Further reactions:
L-Tryptophan => Tryptamine. L-Tryptophan <=> Tryptamine + CO2 (R00685, EC 4.1.1.105, 4.1.1.28). Catalysed by aromatic-L-amino-acid/L-tryptophan decarboxylase: DDC.
3-Hydroxyanthranilate => Cinnavalininate. 2 3-Hydroxyanthranilate + 4 Oxygen <=> Cinnavalininate + 2 Superoxide + 2 Hydrogen peroxide + 2 H+ (R02670, EC 1.11.1.6). Catalysed by catalase: CAT (105471546).
Indole-3-acetaldehyde => Indole-3-acetate. Indole-3-acetaldehyde + NAD+ + H2O <=> Indole-3-acetate + NADH + H+ (R02678, EC 1.2.1.3). Catalysed by aldehyde dehydrogenase (NAD+): ALDH1B1 (105477178), ALDH3A2 (105493337), ALDH2 (112422914); aldehyde dehydrogenase family 9 member A1: ALDH9A1 (105492964); aldehyde dehydrogenase family 7 member A1: ALDH7A1 (105463163), 105468632.
L-Tryptophan => Indolepyruvate. L-Tryptophan + H2O + Oxygen <=> Indolepyruvate + Ammonia + Hydrogen peroxide (R00677, EC 1.4.3.2). Catalysed by L-amino-acid oxidase: IL4I1 (105497172).
L-Formylkynurenine => Formylanthranilate. L-Formylkynurenine + H2O <=> Formylanthranilate + L-Alanine (R03936, EC 3.7.1.3). Catalysed by kynureninase: KYNU.
Formylanthranilate => Anthranilate. Formylanthranilate + H2O <=> Formate + Anthranilate (R00988, EC 3.5.1.9). Catalysed by arylformamidase: AFMID.
L-Kynurenine => Anthranilate. L-Kynurenine + H2O <=> Anthranilate + L-Alanine (R00987, EC 3.7.1.3). Catalysed by kynureninase: KYNU.
L-Kynurenine => 4-(2-Aminophenyl)-2,4-dioxobutanoate. L-Kynurenine + 2-Oxoglutarate <=> 4-(2-Aminophenyl)-2,4-dioxobutanoate + L-Glutamate (R01956, EC 2.6.1.7). Catalysed by kynurenine---oxoglutarate transaminase / cysteine-S-conjugate beta-lyase / glutamine---phenylpyruvate transaminase: KYAT1 (105464000), KYAT3 (105482814); kynurenine/2-aminoadipate aminotransferase: AADAT (105466686).
3-Hydroxy-L-kynurenine => 4-(2-Amino-3-hydroxyphenyl)-2,4-dioxobutanoate. 3-Hydroxy-L-kynurenine + 2-Oxoglutarate <=> 4-(2-Amino-3-hydroxyphenyl)-2,4-dioxobutanoate + L-Glutamate (R04171, EC 2.6.1.7). Catalysed by kynurenine---oxoglutarate transaminase / cysteine-S-conjugate beta-lyase / glutamine---phenylpyruvate transaminase: KYAT1, KYAT3; kynurenine/2-aminoadipate aminotransferase: AADAT.
3-Hydroxykynurenamine => 4,8-Dihydroxyquinoline. 3-Hydroxykynurenamine + Oxygen <=> 4,8-Dihydroxyquinoline + Ammonia + Hydrogen peroxide (R04907, EC 1.4.3.4). Catalysed by monoamine oxidase: MAOA (105463379), MAOB (105463385).
2-Oxoadipate => Glutaryl-CoA. 2-Oxoadipate + CoA + NAD+ <=> Glutaryl-CoA + CO2 + NADH + H+ (R01933, EC 1.2.1.-). Catalysed by dihydrolipoyl dehydrogenase: DLD (105475299); 2-oxoglutarate dehydrogenase E2 component (dihydrolipoamide succinyltransferase): DLST (105495816); 2-oxoadipate dehydrogenase E1 component: DHTKD1 (105490650).
Glutaryl-CoA => Crotonoyl-CoA. Glutaryl-CoA + Electron-transferring flavoprotein <=> Crotonoyl-CoA + Reduced electron-transferring flavoprotein + CO2 (R02488, EC 1.3.8.6). Catalysed by glutaryl-CoA dehydrogenase: GCDH (105465245).
Crotonoyl-CoA => (S)-3-Hydroxybutanoyl-CoA. (S)-3-Hydroxybutanoyl-CoA <=> Crotonoyl-CoA + H2O (R03026, EC 4.2.1.17). Catalysed by enoyl-CoA hydratase: ECHS1 (105471246); enoyl-CoA hydratase / 3-hydroxyacyl-CoA dehydrogenase / 3,2-trans-enoyl-CoA isomerase: EHHADH (105480141); enoyl-CoA hydratase / long-chain 3-hydroxyacyl-CoA dehydrogenase: HADHA (105479788).
(S)-3-Hydroxybutanoyl-CoA => Acetoacetyl-CoA. (S)-3-Hydroxybutanoyl-CoA + NAD+ <=> Acetoacetyl-CoA + NADH + H+ (R01975, EC 1.1.1.35). Catalysed by 3-hydroxyacyl-CoA dehydrogenase: HADH (105486289); enoyl-CoA hydratase / 3-hydroxyacyl-CoA dehydrogenase / 3,2-trans-enoyl-CoA isomerase: EHHADH.
Acetoacetyl-CoA => Acetyl-CoA. 2 Acetyl-CoA <=> CoA + Acetoacetyl-CoA (R00238, EC 2.3.1.9). Catalysed by acetyl-CoA C-acetyltransferase: 105477358, ACAT2 (105492020), ACAT1 (105493658).
5-Hydroxy-L-tryptophan => 5-Hydroxy-N-formylkynurenine. 5-Hydroxy-L-tryptophan + Oxygen <=> 5-Hydroxy-N-formylkynurenine (R02702, EC 1.13.11.52). Catalysed by indoleamine 2,3-dioxygenase: IDO1, IDO2.
5-Hydroxy-N-formylkynurenine => 5-Hydroxykynurenine. 5-Hydroxy-N-formylkynurenine + H2O <=> 5-Hydroxykynurenine + Formate (R04911, EC 3.5.1.9). Catalysed by arylformamidase: AFMID.
5-Hydroxykynurenine => 5-Hydroxykynurenamine. 5-Hydroxykynurenamine + CO2 <=> 5-Hydroxykynurenine (R04909, EC 4.1.1.28). Catalysed by aromatic-L-amino-acid/L-tryptophan decarboxylase: DDC.
5-Hydroxykynurenamine => 4,6-Dihydroxyquinoline. 5-Hydroxykynurenamine + H2O + Oxygen <=> 4,6-Dihydroxyquinoline + Ammonia + Hydrogen peroxide + H2O (R04908, EC 1.4.3.4). Catalysed by monoamine oxidase: MAOA, MAOB.
Serotonin => 5-Hydroxyindoleacetaldehyde. Serotonin + H2O + Oxygen <=> 5-Hydroxyindoleacetaldehyde + Ammonia + Hydrogen peroxide (R02908, EC 1.4.3.4). Catalysed by monoamine oxidase: MAOA, MAOB.
5-Hydroxyindoleacetaldehyde => 5-Hydroxyindoleacetate. 5-Hydroxyindoleacetaldehyde + NAD+ + H2O <=> 5-Hydroxyindoleacetate + H+ + NADH (R04903, EC 1.2.1.3). Catalysed by aldehyde dehydrogenase (NAD+): ALDH1B1, ALDH3A2, ALDH2; aldehyde dehydrogenase family 9 member A1: ALDH9A1; aldehyde dehydrogenase family 7 member A1: ALDH7A1, 105468632.
5-Hydroxyindoleacetate => 5-Methoxyindoleacetate. S-Adenosyl-L-methionine + 5-Hydroxyindoleacetate <=> S-Adenosyl-L-homocysteine + 5-Methoxyindoleacetate (R04905, EC 2.1.1.4). Catalysed by acetylserotonin O-methyltransferase: ASMT.
5-Hydroxyindoleacetaldehyde => 5-Hydroxyindoleacetate. 5-Hydroxyindoleacetaldehyde + Oxygen + H2O <=> 5-Hydroxyindoleacetate + Hydrogen peroxide (R04904, EC 1.2.3.1). Catalysed by aldehyde oxidase: 105468120, 105468125, 105468286.
Serotonin => Formyl-5-hydroxykynurenamine. Serotonin + Oxygen <=> Formyl-5-hydroxykynurenamine (R02909, EC 1.13.11.52). Catalysed by indoleamine 2,3-dioxygenase: IDO1, IDO2.
Serotonin => N-Methylserotonin. S-Adenosyl-L-methionine + Serotonin <=> S-Adenosyl-L-homocysteine + N-Methylserotonin (R02910, EC 2.1.1.49). Catalysed by methyltransferase: INMT (105475814).
Melatonin => Formyl-N-acetyl-5-methoxykynurenamine. Melatonin + Oxygen <=> Formyl-N-acetyl-5-methoxykynurenamine (R03628, EC 1.13.11.52). Catalysed by indoleamine 2,3-dioxygenase: IDO1, IDO2.
Melatonin => 6-Hydroxymelatonin. Melatonin + [Reduced NADPH---hemoprotein reductase] + Oxygen <=> 6-Hydroxymelatonin + [Oxidized NADPH---hemoprotein reductase] + H2O (R03629, EC 1.14.14.1). Catalysed by cytochrome P450 family 1 subfamily A1: CYP1A1 (105490958); cytochrome P450 family 1 subfamily A2: CYP1A2 (105490960); cytochrome P450 family 1 subfamily B1: CYP1B1 (105464862).
Tryptamine => Indole-3-acetaldehyde. Tryptamine + H2O + Oxygen <=> Indole-3-acetaldehyde + Ammonia + Hydrogen peroxide (R02173, EC 1.4.3.22, 1.4.3.4). Catalysed by monoamine oxidase: MAOA, MAOB; diamine oxidase: AOC1 (105474898).
Tryptamine => N-Methyltryptamine. S-Adenosyl-L-methionine + Tryptamine <=> S-Adenosyl-L-homocysteine + N-Methyltryptamine (R02174, EC 2.1.1.49). Catalysed by methyltransferase: INMT.

Modules complete in this genome:
Melatonin biosynthesis, animals, tryptophan => serotonin => melatonin (M00037)
Tryptophan metabolism, tryptophan => kynurenine => 2-aminomuconate (M00038)
NAD biosynthesis, tryptophan => quinolinate => NAD (M00912)
